1-deoxy-D-xylulose 5-phosphate biosynthesis in Echidnella lutea

Class: Metabolic intermediate biosynthesis. Proteins placed by automatic annotation (unreviewed entries).

Sub-pathway: 1-deoxy-D-xylulose 5-phosphate from D-glyceraldehyde 3-phosphate and pyruvate
Step 1 of 1: 1-deoxy-D-xylulose-5-phosphate synthase (EC 2.2.1.7). Genes: dxs (SAMN05421640_1729, A0A239IM30)
  D-glyceraldehyde 3-phosphate + pyruvate + H(+) = 1-deoxy-D-xylulose 5-phosphate + CO2 [RHEA:12605]
